Sterol biosynthesis in Kalanchoe fedtschenkoi

Class: Steroid biosynthesis. Proteins placed by automatic annotation (unreviewed entries).

Member: 24-methylenesterol C-methyltransferase (EC 2.1.1.143). Genes: Kaladp0053s0133.v1.1 (A0A7N0U2H1), Kaladp0095s0661.v1.1 (A0A7N0V1J9)
  24-methylidenelophenol + S-adenosyl-L-methionine = (Z)-24-ethylidenelophenol + S-adenosyl-L-homocysteine + H(+) [RHEA:21044]
Other members. Genes: Kaladp0060s0326.v1.1 (A0A7N0UCM1), Kaladp0020s0026.v1.1 (A0A7N0ZRG1)
